1,6-anhydro-N-acetylmuramate degradation in Edaphobacter modestus

Class: Amino-sugar metabolism. Proteins placed by automatic annotation (unreviewed entries).

Member: anhydro-N-acetylmuramic acid kinase (EC 2.7.1.170). Genes: anmK (BDD14_0835, A0A4Q7YR88)
  1,6-anhydro-N-acetyl-beta-muramate + ATP + H2O = N-acetyl-D-muramate 6-phosphate + ADP + H(+) [RHEA:24952]
